Pathway: Peptidoglycan biosynthesis - Bartonella henselae Houston-1
KEGG pathway bhe00550
Organism: Bartonella henselae Houston-1 (Prokaryotes > Bacteria > Alphaproteobacteria > Bartonella)
Genes are placed on KEGG's reference pathway by orthology. The organism may not use every step.
Class: Metabolism > Glycan biosynthesis and metabolism

[Reactions]
* UDP-N-acetyl-alpha-D-glucosamine => UDP-N-acetyl-3-(1-carboxyvinyl)-D-glucosamine. Phosphoenolpyruvate + UDP-N-acetyl-alpha-D-glucosamine <=> UDP-N-acetyl-3-(1-carboxyvinyl)-D-glucosamine + Orthophosphate (R00660, EC 2.5.1.7). Catalysed by UDP-N-acetylglucosamine 1-carboxyvinyltransferase: murA (BH14420).
* UDP-N-acetyl-3-(1-carboxyvinyl)-D-glucosamine => UDP-N-acetylmuramate. UDP-N-acetylmuramate + NAD+ <=> UDP-N-acetyl-3-(1-carboxyvinyl)-D-glucosamine + NADH + H+ (R03191, EC 1.3.1.98). Catalysed by UDP-N-acetylmuramate dehydrogenase: murB (BH11220).
* UDP-N-acetylmuramate => UDP-N-acetylmuramoyl-L-alanine. ATP + UDP-N-acetylmuramate + L-Alanine <=> ADP + Orthophosphate + UDP-N-acetylmuramoyl-L-alanine (R03193, EC 6.3.2.8). Catalysed by UDP-N-acetylmuramate--alanine ligase: murC (BH11230).
* UDP-N-acetylmuramoyl-L-alanine => UDP-N-acetylmuramoyl-L-alanyl-D-glutamate. ATP + UDP-N-acetylmuramoyl-L-alanine + D-Glutamate <=> ADP + Orthophosphate + UDP-N-acetylmuramoyl-L-alanyl-D-glutamate (R02783, EC 6.3.2.9). Catalysed by UDP-N-acetylmuramoylalanine--D-glutamate ligase: murD (BH11260).
* UDP-N-acetylmuramoyl-L-alanyl-gamma-D-glutamyl-L-lysine + D-Alanyl-D-alanine => UDPMurNAc(oyl-L-Ala-D-gamma-Glu-L-Lys-D-Ala-D-Ala). ATP + UDP-N-acetylmuramoyl-L-alanyl-gamma-D-glutamyl-L-lysine + D-Alanyl-D-alanine <=> ADP + Orthophosphate + UDPMurNAc(oyl-L-Ala-D-gamma-Glu-L-Lys-D-Ala-D-Ala) (R04573, EC 6.3.2.10). Catalysed by UDP-N-acetylmuramoyl-tripeptide--D-alanyl-D-alanine ligase: murF (BH11280).
* UDPMurNAc(oyl-L-Ala-D-gamma-Glu-L-Lys-D-Ala-D-Ala) + di-trans,poly-cis-Undecaprenyl phosphate => MurAc(oyl-L-Ala-D-gamma-Glu-L-Lys-D-Ala-D-Ala)-diphospho-undecaprenol. UDPMurNAc(oyl-L-Ala-D-gamma-Glu-L-Lys-D-Ala-D-Ala) + di-trans,poly-cis-Undecaprenyl phosphate <=> UMP + MurAc(oyl-L-Ala-D-gamma-Glu-L-Lys-D-Ala-D-Ala)-diphospho-undecaprenol (R05629, EC 2.7.8.13). Catalysed by phospho-N-acetylmuramoyl-pentapeptide-transferase: mraY (BH11270).
* MurAc(oyl-L-Ala-D-gamma-Glu-L-Lys-D-Ala-D-Ala)-diphospho-undecaprenol => Undecaprenyl-diphospho-N-acetylmuramoyl-(N-acetylglucosamine)-L-alanyl-gamma-D-glutamyl-L-lysyl-D-alanyl-D-alanine. MurAc(oyl-L-Ala-D-gamma-Glu-L-Lys-D-Ala-D-Ala)-diphospho-undecaprenol + UDP-N-acetyl-alpha-D-glucosamine <=> Undecaprenyl-diphospho-N-acetylmuramoyl-(N-acetylglucosamine)-L-alanyl-gamma-D-glutamyl-L-lysyl-D-alanyl-D-alanine + UDP (R05662, EC 2.4.1.227). Catalysed by UDP-N-acetylglucosamine--N-acetylmuramyl-(pentapeptide) pyrophosphoryl-undecaprenol N-acetylglucosamine transferase: murG (BH11240).
* UDP-N-acetylmuramoyl-L-alanyl-D-glutamate => UDP-N-acetylmuramoyl-L-alanyl-gamma-D-glutamyl-meso-2,6-diaminopimelate. ATP + UDP-N-acetylmuramoyl-L-alanyl-D-glutamate + meso-2,6-Diaminoheptanedioate <=> ADP + Orthophosphate + UDP-N-acetylmuramoyl-L-alanyl-gamma-D-glutamyl-meso-2,6-diaminopimelate (R02788, EC 6.3.2.13). Catalysed by UDP-N-acetylmuramoyl-L-alanyl-D-glutamate--2,6-diaminopimelate ligase: murE (BH11290).
* UDP-N-acetylmuramoyl-L-alanyl-gamma-D-glutamyl-meso-2,6-diaminopimelate + D-Alanyl-D-alanine => UDP-N-acetylmuramoyl-L-alanyl-D-glutamyl-6-carboxy-L-lysyl-D-alanyl-D-alanine. ATP + UDP-N-acetylmuramoyl-L-alanyl-gamma-D-glutamyl-meso-2,6-diaminopimelate + D-Alanyl-D-alanine <=> ADP + Orthophosphate + UDP-N-acetylmuramoyl-L-alanyl-D-glutamyl-6-carboxy-L-lysyl-D-alanyl-D-alanine (R04617, EC 6.3.2.10). Catalysed by UDP-N-acetylmuramoyl-tripeptide--D-alanyl-D-alanine ligase: murF.
* UDP-N-acetylmuramoyl-L-alanyl-D-glutamyl-6-carboxy-L-lysyl-D-alanyl-D-alanine + di-trans,poly-cis-Undecaprenyl phosphate => Undecaprenyl-diphospho-N-acetylmuramoyl-L-alanyl-D-glutamyl-meso-2,6-diaminopimeloyl-D-alanyl-D-alanine. UDP-N-acetylmuramoyl-L-alanyl-D-glutamyl-6-carboxy-L-lysyl-D-alanyl-D-alanine + di-trans,poly-cis-Undecaprenyl phosphate <=> UMP + Undecaprenyl-diphospho-N-acetylmuramoyl-L-alanyl-D-glutamyl-meso-2,6-diaminopimeloyl-D-alanyl-D-alanine (R05630, EC 2.7.8.13). Catalysed by phospho-N-acetylmuramoyl-pentapeptide-transferase: mraY.
* Undecaprenyl-diphospho-N-acetylmuramoyl-L-alanyl-D-glutamyl-meso-2,6-diaminopimeloyl-D-alanyl-D-alanine => Undecaprenyl-diphospho-N-acetylmuramoyl-(N-acetylglucosamine)-L-alanyl-D-glutamyl-meso-2,6-diaminopimeloyl-D-alanyl-D-alanine. Undecaprenyl-diphospho-N-acetylmuramoyl-L-alanyl-D-glutamyl-meso-2,6-diaminopimeloyl-D-alanyl-D-alanine + UDP-N-acetyl-alpha-D-glucosamine <=> Undecaprenyl-diphospho-N-acetylmuramoyl-(N-acetylglucosamine)-L-alanyl-D-glutamyl-meso-2,6-diaminopimeloyl-D-alanyl-D-alanine + UDP (R05032, EC 2.4.1.227). Catalysed by UDP-N-acetylglucosamine--N-acetylmuramyl-(pentapeptide) pyrophosphoryl-undecaprenol N-acetylglucosamine transferase: murG.
* UDP-N-acetyl-3-(1-carboxyvinyl)-D-glucosamine => UDP-N-acetylmuramate. UDP-N-acetylmuramate + NADP+ <=> UDP-N-acetyl-3-(1-carboxyvinyl)-D-glucosamine + NADPH + H+ (R03192, EC 1.3.1.98). Catalysed by UDP-N-acetylmuramate dehydrogenase: murB.
* D-Alanine <=> D-Alanyl-D-alanine. ATP + 2 D-Alanine <=> ADP + Orthophosphate + D-Alanyl-D-alanine (R01150, EC 6.3.2.4). Catalysed by D-alanine-D-alanine ligase: ddlB (BH11210).
* di-trans,poly-cis-Undecaprenyl diphosphate => di-trans,poly-cis-Undecaprenyl phosphate. di-trans,poly-cis-Undecaprenyl diphosphate + H2O <=> di-trans,poly-cis-Undecaprenyl phosphate + Orthophosphate (R05627, EC 3.6.1.27). Catalysed by undecaprenyl-diphosphatase: BH05330.

[Other genes on the map]
* mrcA2 (BH08700): Penicillin-binding protein 1a [K05366; EC 2.4.99.28, 3.4.16.4]
* mrcA1 (BH04690): Penicillin-binding protein mrcA [K05366; EC 2.4.99.28, 3.4.16.4]
* ftsI (BH11300): Penicillin-binding protein [K03587; EC 3.4.16.4]
* dacA2 (BH08450): Penicillin-binding protein [K07258; EC 3.4.16.4]
* dacA1 (BH06160): Penicillin-binding protein [K07258; EC 3.4.16.4]
